Organism: Magnolia biondii
Source: MapMan bin assignment (PLAZA 5.0)

Component IDM1 (1):
MBI07_g22391_MAGBIO

Component IDM2/IDM3 (3):
MBI19_g17596_MAGBIO, MBI01_g17252_MAGBIO, MBI17_g40297_MAGBIO

Transposon-derived factor HDP1 (1):
MBI16_g24182_MAGBIO

Transposon-derived factor HDP2 (1):
MBI16_g00837_MAGBIO

MapMan bin: Chromatin organisation > DNA methylation > ROS1-mediated DNA demethylation > ROS1-recruitment complex
Identifier: 12.5.3.2
Parent bin: Chromatin organisation > DNA methylation > ROS1-mediated DNA demethylation
Child terms with annotated genes: Chromatin organisation > DNA methylation > ROS1-mediated DNA demethylation > ROS1-recruitment complex > component IDM1 (1); Chromatin organisation > DNA methylation > ROS1-mediated DNA demethylation > ROS1-recruitment complex > component IDM2/IDM3 (3); Chromatin organisation > DNA methylation > ROS1-mediated DNA demethylation > ROS1-recruitment complex > transposon-derived factor HDP1 (1); Chromatin organisation > DNA methylation > ROS1-mediated DNA demethylation > ROS1-recruitment complex > transposon-derived factor HDP2 (1)
